Thiamine diphosphate biosynthesis in Mycobacterium innocens

Class: Cofactor biosynthesis. Proteins placed by automatic annotation (unreviewed entries).

Sub-pathway: 4-amino-2-methyl-5-diphosphomethylpyrimidine from 5-amino-1-(5-phospho-D-ribosyl)imidazole
Step 2 of 3: hydroxymethylpyrimidine kinase (EC 2.7.1.49); phosphooxymethylpyrimidine kinase (EC 2.7.4.7). Genes: thiD (LAUMK13_00459, A0A498PRQ0)
  4-amino-5-hydroxymethyl-2-methylpyrimidine + ATP = 4-amino-2-methyl-5-(phosphooxymethyl)pyrimidine + ADP + H(+) [RHEA:23096]
  4-amino-2-methyl-5-(phosphooxymethyl)pyrimidine + ATP = 4-amino-2-methyl-5-(diphosphooxymethyl)pyrimidine + ADP [RHEA:19893]

Sub-pathway: thiamine phosphate from 4-amino-2-methyl-5-diphosphomethylpyrimidine and 4-methyl-5-(2-phosphoethyl)-thiazole
Step 1 of 1: thiamine phosphate synthase (EC 2.5.1.3). Genes: thiE (LAUMK13_00444, A0A498PT82)
  2-(2-carboxy-4-methylthiazol-5-yl)ethyl phosphate + 4-amino-2-methyl-5-(diphosphooxymethyl)pyrimidine + 2 H(+) = thiamine phosphate + CO2 + diphosphate [RHEA:47848]
  4-methyl-5-(2-phosphooxyethyl)-thiazole + 4-amino-2-methyl-5-(diphosphooxymethyl)pyrimidine + H(+) = thiamine phosphate + diphosphate [RHEA:22328]
  2-[(2R,5Z)-2-carboxy-4-methylthiazol-5(2H)-ylidene]ethyl phosphate + 4-amino-2-methyl-5-(diphosphooxymethyl)pyrimidine + 2 H(+) = thiamine phosphate + CO2 + diphosphate [RHEA:47844]

Sub-pathway: thiamine diphosphate from thiamine phosphate
Step 1 of 1: thiamine-phosphate kinase (EC 2.7.4.16). Genes: thiL (LAUMK13_01542, A0A498PZX1)
  thiamine phosphate + ATP = thiamine diphosphate + ADP [RHEA:15913]

Not placed at a step:
Member: glycine oxidase (EC 1.4.3.19). Genes: thiO (LAUMK13_00445, A0A498PPT7)
  glycine + O2 + H2O = glyoxylate + H2O2 + NH4(+) [RHEA:11532]
Member: phosphomethylpyrimidine synthase (EC 4.1.99.17). Genes: thiC (LAUMK13_00460, A0A498PMS9)
  5-amino-1-(5-phospho-beta-D-ribosyl)imidazole + S-adenosyl-L-methionine = 4-amino-2-methyl-5-(phosphooxymethyl)pyrimidine + CO + 5'-deoxyadenosine + formate + L-methionine + 3 H(+) [RHEA:24840]
Member: thiazole synthase (EC 2.8.1.10). Genes: thiG (LAUMK13_00447, A0A498PS13)
  [ThiS sulfur-carrier protein]-C-terminal-Gly-aminoethanethioate + 2-iminoacetate + 1-deoxy-D-xylulose 5-phosphate = [ThiS sulfur-carrier protein]-C-terminal Gly-Gly + 2-[(2R,5Z)-2-carboxy-4-methylthiazol-5(2H)-ylidene]ethyl phosphate + 2 H2O + H(+) [RHEA:26297]
